L-phenylalanine biosynthesis in Burkholderia pseudomallei K96243

Class: Amino-acid biosynthesis. Proteins placed by automatic annotation (unreviewed entries).

Sub-pathway: phenylpyruvate from prephenate
Step 1 of 1: prephenate dehydratase (EC 4.2.1.51); chorismate mutase (EC 5.4.99.5). Genes: pheA (BPSL2518, Q63S03)
  prephenate + H(+) = 3-phenylpyruvate + CO2 + H2O [RHEA:21648]
  chorismate = prephenate [RHEA:13897]
